Pathway: Folate biosynthesis - Leishmania sp. Namibia
KEGG pathway lein00790
Organism: Leishmania sp. Namibia (Eukaryotes > Protists > Euglenozoa > Kinetoplasts)
Genes are placed on KEGG's reference pathway by orthology. The organism may not use every step.
Class: Metabolism > Metabolism of cofactors and vitamins

Reactions:
  7,8-Dihydroneopterin 3'-triphosphate => 7,8-Dihydroneopterin. 7,8-Dihydroneopterin 3'-triphosphate + 3 H2O <=> 7,8-Dihydroneopterin + 3 Orthophosphate (R04620, EC 3.1.3.1). Catalysed by alkaline phosphatase D: JIQ42_05903 (94189522).
  Dihydropteroate => Dihydrofolate. ATP + Dihydropteroate + L-Glutamate <=> ADP + Orthophosphate + Dihydrofolate (R02237, EC 6.3.2.17). Catalysed by folylpolyglutamate synthase: JIQ42_00279 (94184049).
  Dihydrofolate <=> Tetrahydrofolate. Tetrahydrofolate + NAD+ <=> Dihydrofolate + NADH + H+ (R00936, EC 1.5.1.3). Catalysed by dihydrofolate reductase / thymidylate synthase: JIQ42_07786 (94191359).
  Dihydrofolate <=> Tetrahydrofolate. Tetrahydrofolate + NADP+ <=> Dihydrofolate + NADPH + H+ (R00939, EC 1.5.1.3). Catalysed by dihydrofolate reductase / thymidylate synthase: JIQ42_07786.
  Dihydrofolate <=> Folate. Dihydrofolate + NAD+ <=> Folate + NADH + H+ (R02235, EC 1.5.1.3). Catalysed by dihydrofolate reductase / thymidylate synthase: JIQ42_07786.
  Folate => Tetrahydrofolate. Tetrahydrofolate + 2 NAD+ <=> Folate + 2 NADH + 2 H+ (R00937, EC 1.5.1.3). Catalysed by dihydrofolate reductase / thymidylate synthase: JIQ42_07786.
  Tetrahydrofolate <=> THF-L-glutamate. ATP + Tetrahydrofolate + L-Glutamate <=> ADP + Orthophosphate + THF-L-glutamate (R00942, EC 6.3.2.17). Catalysed by folylpolyglutamate synthase: JIQ42_00279.
  Folate => Tetrahydrofolate. Tetrahydrofolate + 2 NADP+ <=> Folate + 2 NADPH + 2 H+ (R00940, EC 1.5.1.3). Catalysed by dihydrofolate reductase / thymidylate synthase: JIQ42_07786.
  Dihydrofolate <=> Folate. Dihydrofolate + NADP+ <=> Folate + NADPH + H+ (R02236, EC 1.5.1.3). Catalysed by dihydrofolate reductase / thymidylate synthase: JIQ42_07786.
  Tetrahydrobiopterin => 4a-Hydroxytetrahydrobiopterin. L-Phenylalanine + Tetrahydrobiopterin + Oxygen <=> L-Tyrosine + 4a-Hydroxytetrahydrobiopterin (R07211, EC 1.14.16.1). Catalysed by phenylalanine-4-hydroxylase: JIQ42_03095 (94186782).
  4a-Hydroxytetrahydrobiopterin => Dihydrobiopterin. 4a-Hydroxytetrahydrobiopterin <=> Dihydrobiopterin + H2O (R04734, EC 4.2.1.96). Catalysed by 4a-hydroxytetrahydrobiopterin dehydratase: JIQ42_06678 (94190280).
  Dihydrobiopterin <=> Tetrahydrobiopterin. Dihydrobiopterin + NADH + H+ <=> Tetrahydrobiopterin + NAD+ (R01793, EC 1.5.1.34). Catalysed by dihydropteridine reductase: JIQ42_01774 (94185510).
  Dihydrobiopterin <=> Tetrahydrobiopterin. Dihydrobiopterin + NADPH + H+ <=> Tetrahydrobiopterin + NADP+ (R01794, EC 1.5.1.34). Catalysed by dihydropteridine reductase: JIQ42_01774.
  THF-polyglutamate <=> THF-polyglutamate. ATP + THF-polyglutamate(n) + L-Glutamate <=> ADP + Orthophosphate + THF-polyglutamate(n+1) (R04241, EC 6.3.2.17). Catalysed by folylpolyglutamate synthase: JIQ42_00279.
